Glycerophospholipid metabolism in Aeromicrobium flavum

Class: Membrane lipid metabolism. Proteins placed by automatic annotation (unreviewed entries).

Member: glycerol-3-phosphate dehydrogenase [NAD(P)(+)] (EC 1.1.1.94); glycerol-3-phosphate dehydrogenase (NAD(+)) (EC 1.1.1.8). Genes: gpsA (AFL01nite_18220, A0A512HVP4)
  sn-glycerol 3-phosphate + NAD(+) = dihydroxyacetone phosphate + NADH + H(+) [RHEA:11092]
  sn-glycerol 3-phosphate + NADP(+) = dihydroxyacetone phosphate + NADPH + H(+) [RHEA:11096]
